# Purine metabolism - Streptococcus parauberis
KEGG pathway stk00230
Organism: Streptococcus parauberis (Prokaryotes > Bacteria > Bacilli > Streptococcus)
Genes are placed on KEGG's reference pathway by orthology. The organism may not use every step.
Class: Metabolism > Nucleotide metabolism

[De novo purine biosynthesis, PRPP + glutamine => IMP (module M00048, complete in this genome)]
(1) 5-Phospho-alpha-D-ribose 1-diphosphate + L-Glutamine => 5-Phosphoribosylamine. 5-Phosphoribosylamine + Diphosphate + L-Glutamate <=> L-Glutamine + 5-Phospho-alpha-D-ribose 1-diphosphate + H2O (R01072, EC 2.4.2.14). Catalysed by amidophosphoribosyltransferase: purF (STP_0026).
(2) 5-Phosphoribosylamine => 5'-Phosphoribosylglycinamide. ATP + 5-Phosphoribosylamine + Glycine <=> ADP + Orthophosphate + 5'-Phosphoribosylglycinamide (R04144, EC 6.3.4.13). Catalysed by phosphoribosylamine---glycine ligase: purD (STP_0031).
(3) 5'-Phosphoribosylglycinamide => 5'-Phosphoribosyl-N-formylglycinamide. 10-Formyltetrahydrofolate + 5'-Phosphoribosylglycinamide <=> Tetrahydrofolate + 5'-Phosphoribosyl-N-formylglycinamide (R04325, EC 2.1.2.2). Catalysed by phosphoribosylglycinamide formyltransferase 1: purN (STP_0028).
(4) 5'-Phosphoribosyl-N-formylglycinamide => 2-(Formamido)-N1-(5'-phosphoribosyl)acetamidine. ATP + 5'-Phosphoribosyl-N-formylglycinamide + L-Glutamine + H2O <=> ADP + Orthophosphate + 2-(Formamido)-N1-(5'-phosphoribosyl)acetamidine + L-Glutamate (R04463, EC 6.3.5.3). Catalysed by phosphoribosylformylglycinamidine synthase: STP_0025.
(5) 2-(Formamido)-N1-(5'-phosphoribosyl)acetamidine => Aminoimidazole ribotide. ATP + 2-(Formamido)-N1-(5'-phosphoribosyl)acetamidine <=> ADP + Orthophosphate + Aminoimidazole ribotide (R04208, EC 6.3.3.1). Catalysed by phosphoribosylformylglycinamidine cyclo-ligase: purM (STP_0027).
(6) Aminoimidazole ribotide => 5-Carboxyamino-1-(5-phospho-D-ribosyl)imidazole. ATP + Aminoimidazole ribotide + HCO3- <=> ADP + Orthophosphate + 5-Carboxyamino-1-(5-phospho-D-ribosyl)imidazole (R07404, EC 6.3.4.18). Catalysed by 5-(carboxyamino)imidazole ribonucleotide synthase: purK (STP_0033).
(7) 5-Carboxyamino-1-(5-phospho-D-ribosyl)imidazole <=> 1-(5-Phospho-D-ribosyl)-5-amino-4-imidazolecarboxylate (R07405, EC 5.4.99.18). Catalysed by 5-(carboxyamino)imidazole ribonucleotide mutase: purE (STP_0032).
(8) 1-(5-Phospho-D-ribosyl)-5-amino-4-imidazolecarboxylate <=> 1-(5'-Phosphoribosyl)-5-amino-4-(N-succinocarboxamide)-imidazole. ATP + 1-(5-Phospho-D-ribosyl)-5-amino-4-imidazolecarboxylate + L-Aspartate <=> ADP + Orthophosphate + 1-(5'-Phosphoribosyl)-5-amino-4-(N-succinocarboxamide)-imidazole (R04591, EC 6.3.2.6). Catalysed by phosphoribosylaminoimidazole-succinocarboxamide synthase: purC (STP_0024), STP_0189.
(9) 1-(5'-Phosphoribosyl)-5-amino-4-(N-succinocarboxamide)-imidazole <=> 1-(5'-Phosphoribosyl)-5-amino-4-imidazolecarboxamide. 1-(5'-Phosphoribosyl)-5-amino-4-(N-succinocarboxamide)-imidazole <=> Fumarate + 1-(5'-Phosphoribosyl)-5-amino-4-imidazolecarboxamide (R04559, EC 4.3.2.2). Catalysed by adenylosuccinate lyase: purB (STP_0035).
(10) 1-(5'-Phosphoribosyl)-5-amino-4-imidazolecarboxamide => 1-(5'-Phosphoribosyl)-5-formamido-4-imidazolecarboxamide. 10-Formyltetrahydrofolate + 1-(5'-Phosphoribosyl)-5-amino-4-imidazolecarboxamide <=> Tetrahydrofolate + 1-(5'-Phosphoribosyl)-5-formamido-4-imidazolecarboxamide (R04560, EC 2.1.2.3). Catalysed by phosphoribosylaminoimidazolecarboxamide formyltransferase / IMP cyclohydrolase: purH (STP_0029).
(11) 1-(5'-Phosphoribosyl)-5-formamido-4-imidazolecarboxamide <=> IMP. IMP + H2O <=> 1-(5'-Phosphoribosyl)-5-formamido-4-imidazolecarboxamide (R01127, EC 3.5.4.10). Catalysed by phosphoribosylaminoimidazolecarboxamide formyltransferase / IMP cyclohydrolase: purH.

[Guanine ribonucleotide biosynthesis, IMP => GDP,GTP (module M00050, complete in this genome)]
(1) IMP => Xanthosine 5'-phosphate. IMP + NAD+ + H2O <=> Xanthosine 5'-phosphate + NADH + H+ (R01130, EC 1.1.1.205). Catalysed by IMP dehydrogenase: guaB (STP_1861).
(2) Xanthosine 5'-phosphate => GMP. ATP + Xanthosine 5'-phosphate + Ammonia <=> AMP + Diphosphate + GMP (R01230, EC 6.3.5.2). Catalysed by GMP synthase (glutamine-hydrolysing): guaA (STP_0712). Alternatively: ATP + Xanthosine 5'-phosphate + L-Glutamine + H2O <=> AMP + Diphosphate + GMP + L-Glutamate (R01231, EC 6.3.5.2). Catalysed by GMP synthase (glutamine-hydrolysing): guaA.
(3) GMP <=> GDP. ATP + GMP <=> ADP + GDP (R00332, EC 2.7.4.8). Catalysed by guanylate kinase: gmk (STP_1244).
(4) GDP <=> GTP. ATP + GDP <=> ADP + GTP (R00330, EC 2.7.4.6). Catalysed by nucleoside-diphosphate kinase: ndk (STP_0940).

[Adenine ribonucleotide biosynthesis, IMP => ADP,ATP (module M00049, complete in this genome)]
(1) IMP => N6-(1,2-Dicarboxyethyl)-AMP. GTP + IMP + L-Aspartate <=> GDP + Orthophosphate + N6-(1,2-Dicarboxyethyl)-AMP (R01135, EC 6.3.4.4). Catalysed by adenylosuccinate synthase: purA (STP_1563).
(2) N6-(1,2-Dicarboxyethyl)-AMP => AMP. N6-(1,2-Dicarboxyethyl)-AMP <=> Fumarate + AMP (R01083, EC 4.3.2.2). Catalysed by adenylosuccinate lyase: purB.
(3) AMP <=> ADP. ATP + AMP <=> 2 ADP (R00127, EC 2.7.4.3). Catalysed by adenylate kinase: adk (STP_0069).
(4) ADP <=> ATP. ATP + NDP <=> ADP + Nucleoside triphosphate (R00331, EC 2.7.4.6). Catalysed by nucleoside-diphosphate kinase: ndk.

[Deoxyribonucleotide biosynthesis, ADP/GDP/CDP/UDP => dATP/dGTP/dCTP/dUTP (module M00053, complete in this genome)]
(1) ADP => dADP. dADP + Thioredoxin disulfide + H2O <=> Thioredoxin + ADP (R02017, EC 1.17.4.1). Catalysed by ribonucleoside-diphosphate reductase alpha chain: STP_1057, STP_1058; ribonucleoside-diphosphate reductase beta chain: STP_1059.
(2) dADP <=> dATP. ATP + dADP <=> ADP + dATP (R01137, EC 2.7.4.6). Catalysed by nucleoside-diphosphate kinase: ndk.
(3) New starting compound: GDP => dGDP. dGDP + Thioredoxin disulfide + H2O <=> GDP + Thioredoxin (R02019, EC 1.17.4.1). Catalysed by ribonucleoside-diphosphate reductase alpha chain: STP_1057, STP_1058; ribonucleoside-diphosphate reductase beta chain: STP_1059.
(4) dGDP <=> dGTP. ATP + dGDP <=> ADP + dGTP (R01857, EC 2.7.4.6). Catalysed by nucleoside-diphosphate kinase: ndk.
(5) New starting compound: CDP => dCDP. dCDP + Thioredoxin disulfide + H2O <=> Thioredoxin + CDP (R02024, EC 1.17.4.1). Catalysed by ribonucleoside-diphosphate reductase alpha chain: STP_1057, STP_1058; ribonucleoside-diphosphate reductase beta chain: STP_1059.
(6) dCDP => dCTP. ATP + dCDP <=> ADP + dCTP (R02326, EC 2.7.4.6). Catalysed by nucleoside-diphosphate kinase: ndk.
(7) New starting compound: UDP => dUDP. dUDP + Thioredoxin disulfide + H2O <=> Thioredoxin + UDP (R02018, EC 1.17.4.1). Catalysed by ribonucleoside-diphosphate reductase alpha chain: STP_1057, STP_1058; ribonucleoside-diphosphate reductase beta chain: STP_1059.
(8) dUDP => dUTP. ATP + dUDP <=> ADP + dUTP (R02331, EC 2.7.4.6). Catalysed by nucleoside-diphosphate kinase: ndk.

[Further reactions]
* Adenosine => Inosine. Adenosine + H2O <=> Inosine + Ammonia (R01560, EC 3.5.4.4). Catalysed by adenosine deaminase: STP_0454.
* Inosine <=> Hypoxanthine. Inosine + Orthophosphate <=> Hypoxanthine + alpha-D-Ribose 1-phosphate (R01863, EC 2.4.2.1). Catalysed by purine-nucleoside phosphorylase: punA (STP_0910); purine-nucleoside phosphorylase: deoD (STP_0909).
* Guanosine <=> Guanine. Guanosine + Orthophosphate <=> Guanine + alpha-D-Ribose 1-phosphate (R02147, EC 2.4.2.1). Catalysed by purine-nucleoside phosphorylase: punA; purine-nucleoside phosphorylase: deoD.
* D-Ribose 5-phosphate => 5-Phospho-alpha-D-ribose 1-diphosphate. ATP + D-Ribose 5-phosphate <=> AMP + 5-Phospho-alpha-D-ribose 1-diphosphate (R01049, EC 2.7.6.1). Catalysed by ribose-phosphate pyrophosphokinase: prsA1 (STP_0019), prsA2 (STP_0662).
* 1-(5'-Phosphoribosyl)-5-amino-4-imidazolecarboxamide <=> 5-Amino-4-imidazolecarboxyamide. 1-(5'-Phosphoribosyl)-5-amino-4-imidazolecarboxamide + Diphosphate <=> 5-Amino-4-imidazolecarboxyamide + 5-Phospho-alpha-D-ribose 1-diphosphate (R04378, EC 2.4.2.7). Catalysed by adenine phosphoribosyltransferase: apt (STP_0980).
* Hypoxanthine => IMP. IMP + Diphosphate <=> Hypoxanthine + 5-Phospho-alpha-D-ribose 1-diphosphate (R01132, EC 2.4.2.8). Catalysed by hypoxanthine phosphoribosyltransferase: hpt (STP_0014).
* Adenine <=> Deoxyadenosine. Deoxyadenosine + Orthophosphate <=> Adenine + 2-Deoxy-D-ribose 1-phosphate (R02557, EC 2.4.2.1). Catalysed by purine-nucleoside phosphorylase: punA; purine-nucleoside phosphorylase: deoD.
* dAMP <=> dADP. ATP + dAMP <=> ADP + dADP (R01547, EC 2.7.4.3). Catalysed by adenylate kinase: adk.
* Deoxyadenosine => Deoxyinosine. Deoxyadenosine + H2O <=> Deoxyinosine + Ammonia (R02556, EC 3.5.4.4). Catalysed by adenosine deaminase: STP_0454.
* Deoxyinosine <=> Hypoxanthine. Deoxyinosine + Orthophosphate <=> Hypoxanthine + 2-Deoxy-D-ribose 1-phosphate (R02748, EC 2.4.2.1). Catalysed by purine-nucleoside phosphorylase: punA; purine-nucleoside phosphorylase: deoD.
* AMP <=> Adenine. AMP + Diphosphate <=> Adenine + 5-Phospho-alpha-D-ribose 1-diphosphate (R00190, EC 2.4.2.7). Catalysed by adenine phosphoribosyltransferase: apt.
* Adenosine <=> Adenine. Adenosine + Orthophosphate <=> Adenine + alpha-D-Ribose 1-phosphate (R01561, EC 2.4.2.1). Catalysed by purine-nucleoside phosphorylase: punA; purine-nucleoside phosphorylase: deoD.
* Xanthine => Xanthosine 5'-phosphate. Xanthosine 5'-phosphate + Diphosphate <=> Xanthine + 5-Phospho-alpha-D-ribose 1-diphosphate (R02142, EC 2.4.2.22, 2.4.2.8). Catalysed by hypoxanthine phosphoribosyltransferase: hpt; xanthine phosphoribosyltransferase: xpt (STP_0677).
* Xanthosine <=> Xanthine. Xanthosine + Orthophosphate <=> Xanthine + alpha-D-Ribose 1-phosphate (R02297, EC 2.4.2.1). Catalysed by purine-nucleoside phosphorylase: punA; purine-nucleoside phosphorylase: deoD.
* Carbamoyl phosphate => HCO3- + Ammonia. ATP + Ammonia + HCO3- <=> ADP + Carbamoyl phosphate + H2O (R00150, EC 2.7.2.2). Catalysed by carbamate kinase: arcC (STP_1152).
* P1,P4-Bis(5'-adenosyl)tetraphosphate => ADP. P1,P4-Bis(5'-adenosyl)tetraphosphate + H2O <=> 2 ADP (R00125, EC 3.6.1.41). Catalysed by bis(5'-nucleosyl)-tetraphosphatase (symmetrical): STP_1397.
* ATP => dATP. ATP + Formate <=> dATP + CO2 + H2O (R11634, EC 1.1.98.6). Catalysed by ribonucleoside-triphosphate reductase (formate): nrdD (STP_1786).
* GMP => IMP. IMP + Ammonia + NADP+ <=> GMP + NADPH + H+ (R01134, EC 1.7.1.7). Catalysed by GMP reductase: STP_0676.
* Guanine => GMP. GMP + Diphosphate <=> Guanine + 5-Phospho-alpha-D-ribose 1-diphosphate (R01229, EC 2.4.2.22, 2.4.2.8). Catalysed by hypoxanthine phosphoribosyltransferase: hpt; xanthine phosphoribosyltransferase: xpt.
* dGTP => dGMP. dGTP + H2O <=> dGMP + Diphosphate (R01855, EC 3.6.1.-). Catalysed by XTP/dITP diphosphohydrolase: STP_1363.
* dGMP <=> dGDP. ATP + dGMP <=> ADP + dGDP (R02090, EC 2.7.4.8). Catalysed by guanylate kinase: gmk.
* N6-Succino-2-amino-2'-deoxyadenylate => dZMP. N6-Succino-2-amino-2'-deoxyadenylate <=> dZMP + Fumarate (R12851, EC 4.3.2.2). Catalysed by adenylosuccinate lyase: purB.
* dZMP => dZDP. dZMP + ATP <=> dZDP + ADP (R12852, EC 2.7.4.8). Catalysed by guanylate kinase: gmk.
* dZDP => dZTP. dZDP + ATP <=> dZTP + ADP (R12853, EC 2.7.4.6). Catalysed by nucleoside-diphosphate kinase: ndk.
* Deoxyguanosine <=> Guanine. Deoxyguanosine + Orthophosphate <=> Guanine + 2-Deoxy-D-ribose 1-phosphate (R01969, EC 2.4.2.1). Catalysed by purine-nucleoside phosphorylase: punA; purine-nucleoside phosphorylase: deoD.
* GTP => Guanosine 3'-diphosphate 5'-triphosphate. ATP + GTP <=> AMP + Guanosine 3'-diphosphate 5'-triphosphate (R00429, EC 2.7.6.5). Catalysed by GTP diphosphokinase / guanosine-3',5'-bis(diphosphate) 3'-diphosphatase: relA (STP_1498); GTP pyrophosphokinase: STP_0664.
* Guanosine 3'-diphosphate 5'-triphosphate <=> Guanosine 3',5'-bis(diphosphate). Guanosine 3'-diphosphate 5'-triphosphate + H2O <=> Guanosine 3',5'-bis(diphosphate) + Orthophosphate (R03409, EC 3.6.1.11, 3.6.1.40). Catalysed by exopolyphosphatase / guanosine-5'-triphosphate,3'-diphosphate pyrophosphatase: STP_1473.
* Guanosine 3',5'-bis(diphosphate) <=> GDP. Guanosine 3',5'-bis(diphosphate) + H2O <=> GDP + Diphosphate (R00336, EC 3.1.7.2). Catalysed by GTP diphosphokinase / guanosine-3',5'-bis(diphosphate) 3'-diphosphatase: relA.
* GTP => dGTP. GTP + Formate <=> dGTP + CO2 + H2O (R11633, EC 1.1.98.6). Catalysed by ribonucleoside-triphosphate reductase (formate): nrdD.
* IDP <=> ITP. ATP + IDP <=> ADP + ITP (R00722, EC 2.7.4.6). Catalysed by nucleoside-diphosphate kinase: ndk.
* ITP => IMP. ITP + H2O <=> IMP + Diphosphate (R00720, EC 3.6.1.66). Catalysed by XTP/dITP diphosphohydrolase: STP_1363.
* ADP-ribose => D-Ribose 5-phosphate. ADP-ribose + H2O <=> AMP + D-Ribose 5-phosphate (R01054, EC 3.6.1.13, 3.6.1.-). Catalysed by ADP-ribose diphosphatase: STP_0290.
* alpha-D-Ribose 1-phosphate <=> D-Ribose 5-phosphate (R01057, EC 5.4.2.2, 5.4.2.7). Catalysed by phosphoglucomutase: pgmA (STP_0782); phosphopentomutase: deoB (STP_0912).
* XTP => Xanthosine 5'-phosphate. XTP + H2O <=> Xanthosine 5'-phosphate + Diphosphate (R02720, EC 3.6.1.66). Catalysed by XTP/dITP diphosphohydrolase: STP_1363.
* dIDP <=> dITP. ATP + dIDP <=> ADP + dITP (R03530, EC 2.7.4.6). Catalysed by nucleoside-diphosphate kinase: ndk.
* dITP => 2'-Deoxyinosine 5'-phosphate. dITP + H2O <=> 2'-Deoxyinosine 5'-phosphate + Diphosphate (R03531, EC 3.6.1.66). Catalysed by XTP/dITP diphosphohydrolase: STP_1363.

[Compounds on the reference map, across all species]
ATP; ADP; CO2; Ammonia; AMP; GDP; Glycine; DNA; GTP; RNA; Glyoxylate; 3'-Phosphoadenylyl sulfate; Adenosine 3',5'-bisphosphate; Sulfate; L-Glutamine; ITP; Urea; IDP; D-Ribose 5-phosphate; 5-Phospho-alpha-D-ribose 1-diphosphate; IMP; dATP; GMP; Adenine; Carbamoyl phosphate; dADP; Oxalate; Adenosine; Adenylyl sulfate; Guanine; Hypoxanthine; dGTP; HCO3-; Inosine; ADP-ribose; Deoxyguanosine; dAMP; dGDP; dGMP; Urate; Xanthine; Guanosine; Allantoate; Deoxyadenosine; 3',5'-Cyclic AMP; (S)-Ureidoglycolate; alpha-D-Ribose 1-phosphate; Xanthosine 5'-phosphate; XTP; Oxalureate; 3',5'-Cyclic GMP; Guanosine 3',5'-bis(diphosphate); P1,P4-Bis(5'-adenosyl)tetraphosphate; P1,P4-Bis(5'-guanosyl) tetraphosphate; dIDP; dITP; 3'-AMP; Oxamate; Xanthosine; (S)-Ureidoglycine; (R)(-)-Allantoin; (S)-Allantoin; 2',3'-Cyclic AMP; N-Formiminoglycine; 5-Phosphoribosylamine; Aminoimidazole ribotide; Adenosine tetraphosphate; Inosine 5'-tetraphosphate; N6-(1,2-Dicarboxyethyl)-AMP; 5'-Phosphoribosylglycinamide; 5-Amino-4-imidazolecarboxyamide; 5'-Phosphoribosyl-N-formylglycinamide; P1,P4-Bis(5'-xanthosyl) tetraphosphate; Guanosine 3'-diphosphate 5'-triphosphate; 2-(Formamido)-N1-(5'-phosphoribosyl)acetamidine; 1-(5'-Phosphoribosyl)-5-amino-4-imidazolecarboxamide; 1-(5'-Phosphoribosyl)-5-formamido-4-imidazolecarboxamide; 1-(5-Phospho-D-ribosyl)-5-amino-4-imidazolecarboxylate; 1-(5'-Phosphoribosyl)-5-amino-4-(N-succinocarboxamide)-imidazole; 5-Aminoimidazole; Deoxyinosine; Urate-3-ribonucleoside; 5-Ureido-4-imidazole carboxylate; 5-Amino-4-imidazole carboxylate; Acetyl adenylate; Guanosine 3'-phosphate; 2',3'-Cyclic GMP; Imidazolone; 2'-Deoxyinosine 5'-phosphate; P1,P3-Bis(5'-adenosyl) triphosphate; 5'-Benzoylphosphoadenosine; 5'-Butyrylphosphoinosine; 5-Hydroxyisourate; 5-Hydroxy-2-oxo-4-ureido-2,5-dihydro-1H-imidazole-5-carboxylate; 5-Carboxyamino-1-(5-phospho-D-ribosyl)imidazole; N6-Succino-2-amino-2'-deoxyadenylate; dZMP; dZDP; dZTP; 8-Hydroxyadenine; 2,8-Dihydroxyadenine

[Modules complete in this genome]
* De novo purine biosynthesis, PRPP + glutamine => IMP (M00048)
* Adenine ribonucleotide biosynthesis, IMP => ADP,ATP (M00049)
* Guanine ribonucleotide biosynthesis, IMP => GDP,GTP (M00050)
* Deoxyribonucleotide biosynthesis, ADP/GDP/CDP/UDP => dATP/dGTP/dCTP/dUTP (M00053)
* PRPP biosynthesis, ribose-5P => PRPP (M00005)

[Related pathways]
* Pentose phosphate pathway; Arginine biosynthesis; Alanine, aspartate and glutamate metabolism; Glycine, serine and threonine metabolism; Histidine metabolism; Glyoxylate and dicarboxylate metabolism; Thiamine metabolism; Riboflavin metabolism; Folate biosynthesis
